Pathway: Chloroalkane and chloroalkene degradation - Apirhabdus apintestini
KEGG pathway aapt00625
Organism: Apirhabdus apintestini (Prokaryotes > Bacteria > Enterobacteria > Apirhabdus)
The steps and any description are KEGG's general ones. This genome's genes are matched to them by orthology.
Only part of this genome's gene assignments is listed here.
Class: Metabolism > Xenobiotics biodegradation and metabolism

Reactions
* trans-3-Chloro-2-propene-1-ol => trans-3-Chloroallyl aldehyde. trans-3-Chloro-2-propene-1-ol + NAD+ <=> trans-3-Chloroallyl aldehyde + NADH + H+ (R05233, EC 1.1.1.1). Catalysed by alcohol dehydrogenase, propanol-preferring: adhP (QNH14_13485); alcohol dehydrogenase: fucO (QNH14_21230).
* cis-3-Chloro-2-propene-1-ol => cis-3-Chloroallyl aldehyde. cis-3-Chloro-2-propene-1-ol + NAD+ <=> cis-3-Chloroallyl aldehyde + NADH + H+ (R05234, EC 1.1.1.1). Catalysed by alcohol dehydrogenase, propanol-preferring: adhP; alcohol dehydrogenase: fucO.
